molybdenum cofactor sulfulylation (eukaryotes)

Organism: Micromonas pusilla CCMP1545
Source: MpusillaCyc enzyme list, placed on PMN pathways by enzyme name (computationally predicted pathway/genome database)

Reactions in order:
1. MoO2-molybdopterin cofactor + L-cysteine + a reduced two electron carrier => thio-molybdenum cofactor + L-alanine + H2O + an oxidized electron carrier (EC 2.8.1.9; RXN-8351)
   enzyme: molybdenum cofactor sulfurtransferase, encoded by E_GW1.15.598.1

Genes (1): E_GW1.15.598.1

Identifier: PWY-5963
Synonyms: molybdenum cofactor (sulfide) biosynthesis
Pathway class: Cofactor, Carrier, and Vitamin Biosynthesis
Linked pathways: MoO2-molybdopterin cofactor -> molybdenum cofactor biosynthesis
Evidence in the reference record: experimental
References: PMID 11553608

Summary (from the reference record of this pathway):
General Background The transition element molybdenum (Mo) has been long known as an essential micronutrient across the kingdoms of plants, animals, fungi and bacteria. However, molybdate itself is catalytically inactive and, with the exception of bacterial nitrogenase, needs to be activated through complexation by a special cofactor. This molybdenum cofactor (moco) consists of a unique tricyclic pterin compound (molybdopterin) containing a Mo-binding and -coordinating dithiolene group. Moco finally binds to diverse apoproteins and confers activity to the resulting holoproteins ubiquitously involved in essential redox reactions in the global C-, N-, and S-cycles [PMID 11848841] [PMID 16307306]. Although molybdenum enzymes are found in all organism kingdoms only four enzymes have been reported in plants so far [PMID 12147719]. However, the importance of those enzymes is highlighted by the fact that unavailability of Mo, hence failure to complement the apoproteins with moco is lethal for the organism. Moco enzymes in plants are subdivided into two classes, assimilatory nitrate reductase (NADH) [PMID 3393528] and sulfite oxidase [PMID 11598126] originating from the dioxo-form of moco and xanthine dehydrogenase [PMID 14726515] and aldehyde oxidase / indole-3-acetaldehyde oxidase / abscisic aldehyde oxidase [PMID 11050171] that require the addition of a terminal inorganic sulfur to the Mo center (sulfo-form of moco) for enzymatic activity. The chemical nature and biosynthesis of moco has been investigated in detail in bacteria, e.g. [PMID 7836363, 8514783, 8514782, 1587808, 14761975]. The group of R.R. Mendel (TU Braunschweig) has considerably contributed to the corresponding research in plants which results have been summarized in several excellent reviews [PMID 16669776, 16784786, 12147719, 16234918, 9421926]. About This Pathway Plant enzymes such as aldehyde oxidase (AO) and xanthine dehydrogenase (XDH) depend on the sulfo-form of molybdenum cofactor (moco). The so called maturation of moco involves the addition of sulfur to the Mo center catalyzed by the moco sulfurase (ABA3) [PMID 11553608, 15561708]. This enzyme again is a two-domain protein that generates an enzyme-bound persulfide intermediate (ABA3-NifS domain) whereas the C-terminal domain is probably involved in recognizing target enzymes and posttranslational activation of ABA3 [PMID 11553608]. However, whether the sulfuration of moco is carried out before or after the insertion into the apoenzyme remains to be investigated.
